Gp5
Organism: Mus musculus (translated from human by orthology)
Identifier: Q9QZU3

Regulation collected from pathway and interaction resources:
F11 (Coagulation factor XI) acts on Gp5 [Cellinker; PMID 19286885]
F12 (Coagulation factor XII) activates Gp5 [Cellinker, Wang; PMID 19286885]
F2 (Prothrombin) activates Gp5 [HPRD, Wang; PMID 9129030]
Thbs1 acts on Gp5 [Cellinker; PMID 19286885]
Vwf activates Gp5 [Cellinker, Wang; PMID 9268316]
E2f4 (Transcription factor E2F4) regulates transcription of Gp5 [HTRIdb; PMID 17531812]
Transcription factors without a cited paper, each induces transcription of Gp5: Ets1 [PAZAR, TFactS, TRRD, DoRothEA confidence A]
Binding partners, no direction known: Gp1ba [HPRD, Wang; PMID 1730602]